# Inositol phosphate metabolism - Paenibacillus beijingensis
KEGG pathway pbj00562
Organism: Paenibacillus beijingensis (Prokaryotes > Bacteria > Bacilli > Paenibacillus)
The steps and any description are KEGG's general ones. This genome's genes are matched to them by orthology.
Class: Metabolism > Carbohydrate metabolism

Reactions
1D-myo-Inositol 3-phosphate => myo-Inositol. 1D-myo-Inositol 3-phosphate + H2O <=> myo-Inositol + Orthophosphate (R01187, EC 3.1.3.25). Catalysed by myo-inositol-1(or 4)-monophosphatase: VN24_04780, VN24_07105.
Inositol 1-phosphate => myo-Inositol. Inositol 1-phosphate + H2O <=> myo-Inositol + Orthophosphate (R01185, EC 3.1.3.25). Catalysed by myo-inositol-1(or 4)-monophosphatase: VN24_04780, VN24_07105.
3-Oxopropanoate => Acetyl-CoA. 3-Oxopropanoate + CoA + NAD+ <=> Acetyl-CoA + CO2 + NADH + H+ (R00705, EC 1.2.1.18, 1.2.1.27). Catalysed by malonate-semialdehyde dehydrogenase (acetylating) / methylmalonate-semialdehyde dehydrogenase: VN24_02845.
3-Oxopropanoate => Acetyl-CoA. 3-Oxopropanoate + CoA + NADP+ <=> Acetyl-CoA + CO2 + NADPH + H+ (R00706, EC 1.2.1.18). Catalysed by malonate-semialdehyde dehydrogenase (acetylating) / methylmalonate-semialdehyde dehydrogenase: VN24_02845.
Glycerone phosphate => D-Glyceraldehyde 3-phosphate. D-Glyceraldehyde 3-phosphate <=> Glycerone phosphate (R01015, EC 5.3.1.1). Catalysed by triosephosphate isomerase (TIM): tpiA (VN24_11205).
myo-Inositol 4-phosphate => myo-Inositol. myo-Inositol 4-phosphate + H2O <=> myo-Inositol + Orthophosphate (R01186, EC 3.1.3.25). Catalysed by myo-inositol-1(or 4)-monophosphatase: VN24_04780, VN24_07105.
scyllo-Inositol <=> 2,4,6/3,5-Pentahydroxycyclohexanone. scyllo-Inositol + NADP+ <=> 2,4,6/3,5-Pentahydroxycyclohexanone + NADPH + H+ (R09954, EC 1.1.1.-). Catalysed by scyllo-inositol 2-dehydrogenase (NADP+): VN24_22015.
